MapMan bin: Cell cycle organisation > mitosis and meiosis > sister chromatid separation > spindle assembly checkpoint machinery > mitotic checkpoint kinase (BUB1)
Species: Populus trichocarpa
Database: MapMan bin assignment (PLAZA 5.0)
Identifier: 13.3.4.5.1
Parent bin: Cell cycle organisation > mitosis and meiosis > sister chromatid separation > spindle assembly checkpoint machinery

Genes assigned to this bin (1):
- LOC7469558 (mitotic checkpoint serine/threonine-protein kinase BUB1)
